Fatty acid biosynthesis in Smittium mucronatum

Class: Lipid metabolism. Proteins placed by automatic annotation (unreviewed entries).

Member: very-long-chain (3R)-3-hydroxyacyl-CoA dehydratase (EC 4.2.1.134). Genes: AYI68_g4707 (A0A1R0GWC2)
  a very-long-chain (3R)-3-hydroxyacyl-CoA = a very-long-chain (2E)-enoyl-CoA + H2O [RHEA:45812]
